One subsystem of EMBL GEMs Mycobacterium franklinii CV002, a genome-scale metabolic model of Mycobacterium franklinii CV002: 21 reactions and 24 genes.
The model file names no subsystems; reactions are grouped by the subsystem or pathway that their identifiers have in BiGG, VMH, KEGG or MetaCyc, so a group may be only a fragment of its pathway.

- L-Aspartate + GTP + IMP => N6-(1,2-Dicarboxyethyl)-AMP + GDP + 2 H+ + Phosphate in the cytosol. Adenylosuccinate synthase (EC 6.3.4.4), encoded by WP_078282419.1.
- N6-(1,2-Dicarboxyethyl)-AMP <=> AMP + Fumarate in the cytosol. Adenylsuccinate lyase (EC 4.3.2.2), encoded by WP_078334257.1.
- (S)-2-[5-Amino-1-(5-phospho-D-ribosyl)imidazole-4-carboxamido]succinate <=> 5-Amino-1-(5-Phospho-D-ribosyl)imidazole-4-carboxamide + Fumarate in the cytosol. Adenylosuccinate lyase (EC 4.3.2.2), encoded by WP_078334257.1.
- 10-Formyltetrahydrofolate + 5-Amino-1-(5-Phospho-D-ribosyl)imidazole-4-carboxamide <=> 5-Formamido-1-(5-phospho-D-ribosyl)imidazole-4-carboxamide + 5,6,7,8-Tetrahydrofolate in the cytosol. Phosphoribosylaminoimidazolecarboxamide formyltransferase (EC 2.1.2.3), encoded by WP_078334027.1.
- H2O + IMP <=> 5-Formamido-1-(5-phospho-D-ribosyl)imidazole-4-carboxamide in the cytosol. IMP cyclohydrolase (EC 3.5.4.10), encoded by WP_078334027.1.
- 10-Formyltetrahydrofolate + N1-(5-Phospho-D-ribosyl)glycinamide <=> N2-Formyl-N1-(5-phospho-D-ribosyl)glycinamide + H+ + 5,6,7,8-Tetrahydrofolate in the cytosol. Phosphoribosylglycinamide formyltransferase (EC 2.1.2.2), encoded by WP_078333472.1 or WP_078334028.1.
- ATP + N2-Formyl-N1-(5-phospho-D-ribosyl)glycinamide + L-Glutamine + H2O => ADP + 2-(Formamido)-N1-(5-phospho-D-ribosyl)acetamidine + L-Glutamate + H+ + Phosphate in the cytosol. Phosphoribosylformylglycinamidine synthase (EC 6.3.5.3), encoded by purQ and WP_078334243.1.
- ATP + 2-(Formamido)-N1-(5-phospho-D-ribosyl)acetamidine => ADP + 5-amino-1-(5-phospho-D-ribosyl)imidazole + 2 H+ + Phosphate in the cytosol. Phosphoribosylaminoimidazole synthase (EC 6.3.3.1), encoded by WP_078282526.1.
- L-Aspartate + Carbamoyl phosphate => N-Carbamoyl-L-aspartate + H+ + Phosphate in the cytosol. Aspartate carbamoyltransferase (EC 2.1.3.2), encoded by WP_078335494.1.
- (S)-Dihydroorotate + H2O <=> N-Carbamoyl-L-aspartate + H+ in the cytosol. Dihydroorotase (EC 3.5.2.3), encoded by WP_078334260.1 or WP_078335493.1.
- ATP + L-Glutamine + H2O + UTP => ADP + CTP + L-Glutamate + 2 H+ + Phosphate in the cytosol. CTP synthase (glutamine) (EC 6.3.4.2), encoded by WP_078335255.1.
- (S)-Dihydroorotate + Ubiquinone-8 => Orotate + Ubiquinol-8 in the cytosol. Dihydoorotic acid dehydrogenase (quinone8), encoded by WP_078334972.1.
- Orotidine 5'-phosphate + Diphosphate <=> Orotate + 5-Phospho-alpha-D-ribose 1-diphosphate in the cytosol. Orotate phosphoribosyltransferase (EC 2.4.2.10), encoded by WP_078333485.1.
- L-Glutamine + H2O + 5-Phospho-alpha-D-ribose 1-diphosphate => L-Glutamate + Diphosphate + 5-Phospho-beta-D-ribosylamine in the cytosol. Glutamine phosphoribosyldiphosphate amidotransferase (EC 2.4.2.14), encoded by WP_078334237.1 or WP_078335352.1.
- ATP + Glycine + 5-Phospho-beta-D-ribosylamine <=> ADP + N1-(5-Phospho-D-ribosyl)glycinamide + H+ + Phosphate in the cytosol. Phosphoribosylglycinamide synthase (EC 6.3.4.13), encoded by WP_078334452.1.
- ATP + Formate + N1-(5-Phospho-D-ribosyl)glycinamide => ADP + N2-Formyl-N1-(5-phospho-D-ribosyl)glycinamide + H+ + Phosphate in the cytosol. GAR transformylase-T (EC 2.1.2.-), encoded by purT.
- (S)-Dihydroorotate + Menaquinone 8 => Menaquinol 8 + Orotate in the cytosol. Dihydroorotic acid (menaquinone-8), encoded by WP_078334972.1.
- H2O + IMP + Nicotinamide adenine dinucleotide => H+ + Nicotinamide adenine dinucleotide - reduced + Xanthosine 5'-phosphate in the cytosol. IMP dehydrogenase (EC 1.1.1.205), encoded by guaB and BKG76_RS16745 and WP_078336353.1.
- ATP + L-Glutamine + H2O + Xanthosine 5'-phosphate => AMP + L-Glutamate + GMP + 2 H+ + Diphosphate in the cytosol. GMP synthase (EC 6.3.5.2), encoded by WP_078280216.1.
- H+ + Orotidine 5'-phosphate => CO2 + UMP in the cytosol. Orotidine-5'-phosphate decarboxylase (EC 4.1.1.23), encoded by WP_078335564.1.
- 5-amino-1-(5-phospho-D-ribosyl)imidazole-4-carboxylate + L-Aspartate + ATP => (S)-2-[5-Amino-1-(5-phospho-D-ribosyl)imidazole-4-carboxamido]succinate + ADP + H+ + Phosphate in the cytosol. Phosphoribosylaminoimidazolesuccinocarboxamide synthase (EC 6.3.2.6), encoded by WP_078334254.1.

Genes: WP_078334257.1, WP_078282419.1, WP_078334027.1, WP_078335494.1, WP_078335255.1, WP_078334972.1, WP_078334260.1, WP_078335493.1, WP_078333472.1, WP_078334028.1, purT, WP_078334237.1, WP_078335352.1, WP_078280216.1, guaB, BKG76_RS16745, WP_078336353.1, WP_078335564.1, WP_078333485.1, WP_078334452.1, WP_078282526.1, WP_078334254.1, purQ, WP_078334243.1

Subsystem: Purine and Pyrimidine Biosynthesis